MapMan bin: Vesicle trafficking > endocytic trafficking > ESCRT-mediated sorting > ESCRT-III complex
Species: Oryza alta
Database: MapMan bin assignment (PLAZA 5.0)
Identifier: 22.4.1.3
Parent bin: Vesicle trafficking > endocytic trafficking > ESCRT-mediated sorting
Child terms with annotated genes: Vesicle trafficking > endocytic trafficking > ESCRT-mediated sorting > ESCRT-III complex > component VPS20 (2); Vesicle trafficking > endocytic trafficking > ESCRT-mediated sorting > ESCRT-III complex > component VPS32/SNF7 (8); Vesicle trafficking > endocytic trafficking > ESCRT-mediated sorting > ESCRT-III complex > component VPS2/CHMP2 (8); Vesicle trafficking > endocytic trafficking > ESCRT-mediated sorting > ESCRT-III complex > component VPS24 (6); Vesicle trafficking > endocytic trafficking > ESCRT-mediated sorting > ESCRT-III complex > associated component VPS46/CHMP1 (1); Vesicle trafficking > endocytic trafficking > ESCRT-mediated sorting > ESCRT-III complex > associated component VPS60 (3); Vesicle trafficking > endocytic trafficking > ESCRT-mediated sorting > ESCRT-III complex > associated component FREE1 (4); Vesicle trafficking > endocytic trafficking > ESCRT-mediated sorting > ESCRT-III complex > regulatory component PROS (2)

Vesicle trafficking > endocytic trafficking > ESCRT-mediated sorting > ESCRT-III complex > component VPS20 (2):
GWHGAZTO019348, GWHGAZTO070971

Vesicle trafficking > endocytic trafficking > ESCRT-mediated sorting > ESCRT-III complex > component VPS32/SNF7 (8):
- GWHGAZTO010225
- GWHGAZTO013453
- GWHGAZTO039598
- GWHGAZTO050468
- GWHGAZTO062461
- GWHGAZTO065438
- GWHGAZTO088323
- GWHGAZTO096948

Vesicle trafficking > endocytic trafficking > ESCRT-mediated sorting > ESCRT-III complex > component VPS2/CHMP2 (8):
- GWHGAZTO075628
- GWHGAZTO008993
- GWHGAZTO013199
- GWHGAZTO090394
- GWHGAZTO065201
- GWHGAZTO042732
- GWHGAZTO025681
- GWHGAZTO061339

Vesicle trafficking > endocytic trafficking > ESCRT-mediated sorting > ESCRT-III complex > component VPS24 (6):
GWHGAZTO000050, GWHGAZTO021704, GWHGAZTO043812, GWHGAZTO043820, GWHGAZTO091372, GWHGAZTO091381

Vesicle trafficking > endocytic trafficking > ESCRT-mediated sorting > ESCRT-III complex > associated component VPS46/CHMP1 (1):
- GWHGAZTO039791

Vesicle trafficking > endocytic trafficking > ESCRT-mediated sorting > ESCRT-III complex > associated component VPS60 (3):
- GWHGAZTO032322
- GWHGAZTO041609
- GWHGAZTO081391

Vesicle trafficking > endocytic trafficking > ESCRT-mediated sorting > ESCRT-III complex > associated component FREE1 (4):
- GWHGAZTO089287
- GWHGAZTO044685
- GWHGAZTO092195
- GWHGAZTO073328

Vesicle trafficking > endocytic trafficking > ESCRT-mediated sorting > ESCRT-III complex > regulatory component PROS (2):
- GWHGAZTO046728
- GWHGAZTO093559
